MapMan bin: Protein modification > acetylation > NatB N-terminal acetylase complex > auxiliary component NAA25
Species: Lolium perenne
Database: MapMan bin assignment (PLAZA 5.0)
Identifier: 18.2.2.2
Parent bin: Protein modification > acetylation > NatB N-terminal acetylase complex

Genes assigned to this bin (1):
- V3.Lp_chr1_0G11824
